Bacterial secretion system - Nonlabens ponticola
KEGG pathway noj03070
Organism: Nonlabens ponticola (Prokaryotes > Bacteria > Bacteroidota > Nonlabens)
Derived from the reference map by orthology, which does not show that the pathway is active here.
Only part of this genome's gene assignments is listed here.
Class: Environmental Information Processing > Membrane transport

Gram-negative bacteria secrete a wide range of proteins whose functions include biogenesis of organelles, such as pilli and flagella, nutrient acquisition, virulence, and efflux of drugs and other toxins. Six distinct secretion systems have been shown to mediate protein export through the inner and outer membranes of Gram-negative bacteria. These pathways are highly conserved throughout the Gram-negative bacterial species. In Gram-positive bacteria, secreted proteins are commonly translocated across the single membrane by the Sec pathway or the two-arginine (Tat) pathway.

Genes:
- secA (EJ995_06495): preprotein translocase subunit SecA [K03070; EC 7.4.2.8]
- secE (EJ995_05195): preprotein translocase subunit SecE [K03073]
- secG (EJ995_00195): preprotein translocase subunit SecG [K03075]
- secY (EJ995_12375): preprotein translocase subunit SecY [K03076]
- ftsY (EJ995_06270): fused signal recognition particle receptor [K03110]
- tatC (EJ995_06520): sec-independent protein translocase protein TatC [K03118]
- yajC (EJ995_05660): preprotein translocase subunit YajC [K03210]
- yidC (EJ995_10975): YidC/Oxa1 family membrane protein insertase [K03217]
- EJ995_00120: TolC family protein [K12340]
